Organism: Paracoccus tibetensis. Proteins placed by automatic annotation (unreviewed entries).

Member: aldose 1-epimerase (EC 5.1.3.3). Genes: SAMN05660710_02277 (A0A1G5HS44)
  alpha-D-glucose = beta-D-glucose [RHEA:10264]

Pathway: hexose metabolism (carbohydrate metabolism) in Paracoccus tibetensis.
